Organism: Psittacicella melopsittaci. Proteins placed by automatic annotation (unreviewed entries).

Member: ribonucleoside-diphosphate reductase (EC 1.17.4.1). Genes: CJP74_05870 (A0A3A1Y0W0)
  a 2'-deoxyribonucleoside 5'-diphosphate + [thioredoxin]-disulfide + H2O = a ribonucleoside 5'-diphosphate + [thioredoxin]-dithiol [RHEA:23252]
Other members. Genes: CJP74_05875 (A0A3A1Y745)

Pathway: DNA replication (genetic information processing) in Psittacicella melopsittaci.
